TRIF-mediated programmed cell death

Organism: Canis familiaris
Source: Reactome R-CFA-2562578

Inferred computationally, by protein orthology, from the curated human pathway; names of forms and residue numbers follow that pathway's proteins.

Evidence (PubMed): 21737330, 21737329, 22421964, 15814722, 14739303, 12181749, 20019748

Part of: TRIF (TICAM1)-mediated TLR4 signaling

Steps (the source gives no order):

Step 1: Caspase-8 processing within TLR4 complex
Equation: activated TLR4:TRIF:RIP1:FADD:pro-caspase-8 [endosome membrane] => activated TLR4:TRIF:RIP1:FADD [endosome membrane] + active caspase-8 [cytosol]
Catalysed by: activated TLR4:TRIF:RIP1:FADD:pro-caspase-8 [endosome membrane], cysteine-type endopeptidase activity (active unit: CASP8(1-479)) (EC 3.4.22.-)
Where:
  activated TLR4:TRIF:RIP1:FADD:pro-caspase-8 = complex of 2 Ghost homologue of FADD, TICAM1:TRAM:TLR4:LY96:LPS:CD14, 2 RIPK1, 2 CASP8(1-479)
  TICAM1:TRAM:TLR4:LY96:LPS:CD14 = complex of TRAM:TLR4:LY96:LPS:CD14, 2 TICAM1
  TRAM:TLR4:LY96:LPS:CD14 = complex of TLR4:LY96:LPS:CD14, 2 phospho-TICAM2
  TLR4:LY96:LPS:CD14 = complex of 2 607076 {N-asparaginyl-glycosylphosphatidylinositolethanolamine at 345}, 2 TLR4:LY96, 2 LPS
  TLR4:LY96 = complex of LY96, TLR4
  LPS = lipopolysaccharide
  phospho-TICAM2: with N-myristoylglycine at 2, O-phospho-L-serine at 16
  activated TLR4:TRIF:RIP1:FADD = complex of 2 Ghost homologue of FADD, TICAM1:TRAM:TLR4:LY96:LPS:CD14, 2 RIPK1
  active caspase-8 = complex of 2 Caspase-8 dimer
  Caspase-8 dimer = complex of CASP8(217-374), CASP8(385-479)
Evidence (PubMed): 20308068, 21737330, 19278658, 15814722, 12181749, 12620240
Leads on, in another pathway, to: Caspase-mediated cleavage of plectin-1 (in Caspase-mediated cleavage of cytoskeletal proteins); CASP8 cleaves N4BP1 at D424, D490 (in Regulation of NF-kappa B signaling); Translocation of active caspase-8 to the mitochondrial membrane (in Apoptotic execution phase); Caspase mediated cleavage of vimentin at IDVD (259) (in Caspase-mediated cleavage of cytoskeletal proteins)

Step 2: RIP3 binds TRIF to mediate necroptosis
Equation: TRIF:activated TLR4 [endosome membrane] + 4 RIPK3 [cytosol] => RIP3:TRIF:activated TLR4 [endosome membrane]
Where:
  TRIF:activated TLR4 = any of TICAM1:TRAM:TLR4:LY96:LPS:CD14, RIP1:TICAM1:TRAM:TLR4:LY96:LPS:CD14
  RIP1:TICAM1:TRAM:TLR4:LY96:LPS:CD14 = complex of TICAM1:TRAM:TLR4:LY96:LPS:CD14, 2 RIPK1
  RIP3:TRIF:activated TLR4 = any of RIP3:TICAM1:activated TLR4, RIP3:RIP1:TICAM1:activated TLR4
  RIP3:TICAM1:activated TLR4 = complex of TICAM1:TRAM:TLR4:LY96:LPS:CD14, 2 RIPK3
  RIP3:RIP1:TICAM1:activated TLR4 = complex of RIP1:TICAM1:TRAM:TLR4:LY96:LPS:CD14, 2 RIPK3
Evidence (PubMed): 21737330, 15814722, 12181749, 22123964

Members (8): A0A1S7J0A8, CASP8, LY96, RIPK1, RIPK3, TICAM1, TICAM2, TLR4